Pathway: Taurine and hypotaurine metabolism - Monopterus albus (swamp eel)
KEGG pathway malb00430
Organism: Monopterus albus (swamp eel) (Eukaryotes > Animals > Fishes > other Teleostei)
The steps and any description are KEGG's general ones. This genome's genes are matched to them by orthology.
Class: Metabolism > Metabolism of other amino acids

Reactions:
L-Cysteine => 3-Sulfino-L-alanine. L-Cysteine + Oxygen <=> 3-Sulfino-L-alanine (R00893, EC 1.13.11.20). Catalysed by cysteine dioxygenase: cdo1 (109956542).
L-Cysteate => Taurine. L-Cysteate <=> Taurine + CO2 (R01682, EC 4.1.1.15, 4.1.1.29). Catalysed by glutamate decarboxylase: gad1a (109958139), 109958140, gad2 (109959836), gad1b (109974049); sulfinoalanine decarboxylase / aspartate 1-decarboxylase: gadl1 (109963866), csad (109969848).
Taurine => 5-L-Glutamyl-taurine. (5-L-Glutamyl)-peptide + Taurine <=> Peptide + 5-L-Glutamyl-taurine (R01687, EC 2.3.2.2). Catalysed by gamma-glutamyltranspeptidase / glutathione hydrolase: 109955976, ggt7 (109964675), 109969871; gamma-glutamyltranspeptidase / glutathione hydrolase / leukotriene-C4 hydrolase: ggt1b (109951315), ggt5b (109951319), ggt1a (109954771).
Taurine => Taurocholate. Choloyl-CoA + Taurine <=> CoA + Taurocholate (R03720, EC 2.3.1.65). Catalysed by bile acid-CoA:amino acid N-acyltransferase: 109956248.
3-Sulfino-L-alanine => Hypotaurine. 3-Sulfino-L-alanine <=> Hypotaurine + CO2 (R02466, EC 4.1.1.15, 4.1.1.29). Catalysed by glutamate decarboxylase: gad1a, 109958140, gad2, gad1b; sulfinoalanine decarboxylase / aspartate 1-decarboxylase: gadl1, csad.
Hypotaurine => Taurine. Hypotaurine + NADPH + H+ + Oxygen <=> Taurine + NADP+ + H2O (R12959, EC 1.8.1.-). Catalysed by dimethylaniline monooxygenase (N-oxide forming) / hypotaurine monooxygenase: 109952421, 109952426.
Cysteamine => Hypotaurine. Cysteamine + Oxygen <=> Hypotaurine (R02467, EC 1.13.11.19). Catalysed by cysteamine dioxygenase: adob (109953420), adoa (109966662).
